# Steroid biosynthesis - Lepisosteus oculatus (spotted gar)
KEGG pathway loc00100
Organism: Lepisosteus oculatus (spotted gar) (Eukaryotes > Animals > Fishes > other Actinopterygii)
Genes are placed on KEGG's reference pathway by orthology. The organism may not use every step.
Class: Metabolism > Lipid metabolism

## Cholecalciferol biosynthesis (module M00103, complete in this genome)
1. 7-Dehydrocholesterol => Vitamin D3. 7-Dehydrocholesterol + hn <=> Vitamin D3 (R03311). Non-enzymatic.
2. Vitamin D3 => Calcidiol. Calcidiol + [Oxidized NADPH---hemoprotein reductase] + H2O <=> Vitamin D3 + [Reduced NADPH---hemoprotein reductase] + Oxygen (R03611, EC 1.14.14.24). Catalysed by vitamin D 25-hydroxylase: cyp2r1 (102694258).
3. Calcidiol => Calcitriol. Calcidiol + 2 Reduced adrenal ferredoxin + 2 H+ + Oxygen <=> Calcitriol + Oxidized adrenal ferredoxin + H2O (R03610, EC 1.14.15.18). Catalysed by calcidiol 1-monooxygenase (25-hydroxyvitamin D3 1alpha-hydroxylase): cyp27b1 (102685924).

## Cholesterol biosynthesis, FPP => cholesterol (module M00101, partly present)
1. trans,trans-Farnesyl diphosphate => Presqualene diphosphate. 2 trans,trans-Farnesyl diphosphate <=> Diphosphate + Presqualene diphosphate (R00702, EC 2.5.1.21). Catalysed by farnesyl-diphosphate farnesyltransferase: fdft1 (102695894).
2. Presqualene diphosphate => Squalene. Presqualene diphosphate + NADPH + H+ <=> Diphosphate + Squalene + NADP+ (R02872, EC 2.5.1.21). Catalysed by farnesyl-diphosphate farnesyltransferase: fdft1.
3. Squalene => (S)-2,3-Epoxysqualene. Reaction R02874. No gene is listed for this step.
4. (S)-2,3-Epoxysqualene <=> Lanosterol (R03199, EC 5.4.99.7). Catalysed by lanosterol synthase: lss (102696203).
5. Lanosterol => 4,4-Dimethyl-5alpha-cholesta-8,14,24-trien-3beta-ol. Lanosterol + 3 [Reduced NADPH---hemoprotein reductase] + 3 Oxygen <=> 4,4-Dimethyl-5alpha-cholesta-8,14,24-trien-3beta-ol + Formate + 3 [Oxidized NADPH---hemoprotein reductase] + 4 H2O (R05640, EC 1.14.14.154). Catalysed by sterol 14alpha-demethylase: cyp51a1 (102693705).
6. 4,4-Dimethyl-5alpha-cholesta-8,14,24-trien-3beta-ol => 14-Demethyllanosterol. 14-Demethyllanosterol + NADP+ <=> 4,4-Dimethyl-5alpha-cholesta-8,14,24-trien-3beta-ol + NADPH + H+ (R05639, EC 1.3.1.70). Catalysed by Delta14-sterol reductase (lamin-B receptor): lbr (102683290).
7. 14-Demethyllanosterol => 4alpha-Methylzymosterol-4-carboxylate. 14-Demethyllanosterol + 6 Ferrocytochrome b5 + 3 Oxygen + 6 H+ <=> 4alpha-Methylzymosterol-4-carboxylate + 6 Ferricytochrome b5 + 4 H2O (R07509, EC 1.14.18.9). Catalysed by methylsterol monooxygenase: msmo1 (102694798).
8. 4alpha-Methylzymosterol-4-carboxylate => 3-Keto-4-methylzymosterol. 4alpha-Methylzymosterol-4-carboxylate + NADP+ <=> 3-Keto-4-methylzymosterol + NADPH + H+ + CO2 (R07494, EC 1.1.1.170). Catalysed by sterol-4alpha-carboxylate 3-dehydrogenase (decarboxylating): nsdhl (102686211).
9. 3-Keto-4-methylzymosterol => 4alpha-Methylzymosterol. 3-Keto-4-methylzymosterol + NADPH + H+ <=> 4alpha-Methylzymosterol + NADP+ (R07495, EC 1.1.1.270). Catalysed by 17beta-estradiol 17-dehydrogenase / 3beta-hydroxysteroid 3-dehydrogenase: hsd17b7 (102696390).
10. 4alpha-Methylzymosterol => 4alpha-Carboxy-5alpha-cholesta-8,24-dien-3beta-ol. 4alpha-Methylzymosterol + 6 Ferrocytochrome b5 + 3 Oxygen + 6 H+ <=> 4alpha-Carboxy-5alpha-cholesta-8,24-dien-3beta-ol + 6 Ferricytochrome b5 + 4 H2O (R12403, EC 1.14.18.9). Catalysed by methylsterol monooxygenase: msmo1.
11. 4alpha-Carboxy-5alpha-cholesta-8,24-dien-3beta-ol => Zymosterone. 4alpha-Carboxy-5alpha-cholesta-8,24-dien-3beta-ol + NADP+ <=> Zymosterone + NADPH + H+ + CO2 (R12404, EC 1.1.1.170). Catalysed by sterol-4alpha-carboxylate 3-dehydrogenase (decarboxylating): nsdhl.
12. Zymosterone => Zymosterol. Zymosterone + NADPH + H+ <=> Zymosterol + NADP+ (R12405, EC 1.1.1.270). Catalysed by 17beta-estradiol 17-dehydrogenase / 3beta-hydroxysteroid 3-dehydrogenase: hsd17b7.
13. Zymosterol <=> 5alpha-Cholest-8-en-3beta-ol. Zymosterol + NADPH + H+ <=> 5alpha-Cholest-8-en-3beta-ol + NADP+ (R07498, EC 1.3.1.72). Catalysed by Delta24-sterol reductase: dhcr24 (102692762).
14. 5alpha-Cholest-8-en-3beta-ol => Lathosterol. Lathosterol <=> 5alpha-Cholest-8-en-3beta-ol (R03353, EC 5.3.3.5). Catalysed by cholestenol Delta-isomerase: ebp (102686313).
15. Lathosterol => 7-Dehydrocholesterol. Lathosterol + 2 Ferrocytochrome b5 + Oxygen + 2 H+ <=> 7-Dehydrocholesterol + 2 Ferricytochrome b5 + 2 H2O (R07215, EC 1.14.19.20). Catalysed by Delta7-sterol 5-desaturase: sc5d (102684690).
16. 7-Dehydrocholesterol => Cholesterol. Cholesterol + NAD+ <=> 7-Dehydrocholesterol + NADH + H+ (R01451, EC 1.3.1.21). Catalysed by 7-dehydrocholesterol reductase: dhcr7 (102687604). Alternatively: Cholesterol + NADP+ <=> 7-Dehydrocholesterol + NADPH + H+ (R01456, EC 1.3.1.21). Catalysed by 7-dehydrocholesterol reductase: dhcr7.

## Further reactions
- Obtusifoliol => 4alpha-Methyl-5alpha-ergosta-8,14,24(28)-trien-3beta-ol. Obtusifoliol + 3 [Reduced NADPH---hemoprotein reductase] + 3 Oxygen <=> 4alpha-Methyl-5alpha-ergosta-8,14,24(28)-trien-3beta-ol + Formate + 3 [Oxidized NADPH---hemoprotein reductase] + 4 H2O (R05731, EC 1.14.14.154). Catalysed by sterol 14alpha-demethylase: cyp51a1.
- 4alpha-Methylfecosterol <=> 24-Methylenelophenol (R07484, EC 5.3.3.5). Catalysed by cholestenol Delta-isomerase: ebp.
- Delta7-Avenasterol => 5-Dehydroavenasterol. Delta7-Avenasterol + 2 Ferrocytochrome b5 + Oxygen + 2 H+ <=> 5-Dehydroavenasterol + 2 Ferricytochrome b5 + 2 H2O (R07486, EC 1.14.19.20). Catalysed by Delta7-sterol 5-desaturase: sc5d.
- 5-Dehydroavenasterol <=> Isofucosterol (R07487, EC 1.3.1.21). Catalysed by 7-dehydrocholesterol reductase: dhcr7.
- Isofucosterol => beta-Sitosterol. Isofucosterol + NADPH + H+ <=> beta-Sitosterol + NADP+ (R07488, EC 1.3.1.-). Catalysed by Delta24-sterol reductase: dhcr24.
- Episterol => 5-Dehydroepisterol. Episterol + 2 Ferrocytochrome b5 + Oxygen + 2 H+ <=> 5-Dehydroepisterol + 2 Ferricytochrome b5 + 2 H2O (R07491, EC 1.14.19.20). Catalysed by Delta7-sterol 5-desaturase: sc5d.
- 5-Dehydroepisterol <=> 24-Methylenecholesterol (R07492, EC 1.3.1.21). Catalysed by 7-dehydrocholesterol reductase: dhcr7.
- 24-Methylenecholesterol => Campesterol. 24-Methylenecholesterol + NADPH + H+ <=> Campesterol + NADP+ (R07493, EC 1.3.1.-). Catalysed by Delta24-sterol reductase: dhcr24.
- Episterol => 5,7,24(28)-Ergostatrienol. Episterol + 2 Ferrocytochrome b5 + Oxygen + 2 H+ <=> 5,7,24(28)-Ergostatrienol + 2 Ferricytochrome b5 + 2 H2O (R07505). Catalysed by Delta7-sterol 5-desaturase: sc5d.
- 24-Methylenecholesterol => 24-epi-Campesterol. 24-Methylenecholesterol + NADPH + H+ <=> 24-epi-Campesterol + NADP+ (R11096, EC 1.3.1.-). Catalysed by Delta24-sterol reductase: dhcr24.
- Lanosterol <=> 24,25-Dihydrolanosterol. Lanosterol + NADPH + H+ <=> 24,25-Dihydrolanosterol + NADP+ (R03689, EC 1.3.1.72). Catalysed by Delta24-sterol reductase: dhcr24.
- Lanosterol => 4,4-Dimethyl-5alpha-cholesta-8,14,24-trien-3beta-ol. Lanosterol + 6 Reduced ferredoxin + 6 H+ + 3 Oxygen <=> 4,4-Dimethyl-5alpha-cholesta-8,14,24-trien-3beta-ol + Formate + 6 Oxidized ferredoxin + 4 H2O (R12323, EC 1.14.15.36). Catalysed by sterol 14alpha-demethylase: cyp51a1.
- 14-Demethyllanosterol <=> 4,4-Dimethyl-5alpha-cholesta-8-en-3beta-ol. 14-Demethyllanosterol + NADPH + H+ <=> 4,4-Dimethyl-5alpha-cholesta-8-en-3beta-ol + NADP+ (R07499, EC 1.3.1.72). Catalysed by Delta24-sterol reductase: dhcr24.
- Zymosterol <=> 5alpha-Cholesta-7,24-dien-3beta-ol (R04804, EC 5.3.3.5). Catalysed by cholestenol Delta-isomerase: ebp.
- 7-Dehydrodesmosterol <=> 7-Dehydrocholesterol. 7-Dehydrodesmosterol + NADPH + H+ <=> 7-Dehydrocholesterol + NADP+ (R07507, EC 1.3.1.72). Catalysed by Delta24-sterol reductase: dhcr24.
- Lathosterol <=> 5alpha-Cholesta-7,24-dien-3beta-ol. Lathosterol + NADP+ <=> 5alpha-Cholesta-7,24-dien-3beta-ol + NADPH + H+ (R05703, EC 1.3.1.72). Catalysed by Delta24-sterol reductase: dhcr24.
- Cholesterol <=> Desmosterol. Cholesterol + NADP+ <=> Desmosterol + H+ + NADPH (R01457, EC 1.3.1.72). Catalysed by Delta24-sterol reductase: dhcr24.
- Cholesterol <=> Cholesterol ester. Acyl-CoA + Cholesterol <=> CoA + Cholesterol ester (R01461, EC 2.3.1.26). Catalysed by sterol O-acyltransferase: soat2 (102683439), soat1 (102692222).
- Cholesterol ester => Cholesterol. Cholesterol ester + H2O <=> Cholesterol + Fatty acid (R01462, EC 3.1.1.13). Catalysed by lysosomal acid lipase/cholesteryl ester hydrolase: lipf (102684990); bile salt-stimulated lipase: cel.2 (102697974).
- Calcidiol => Secalciferol. Calcidiol + 2 Reduced adrenal ferredoxin + 2 H+ + Oxygen <=> Secalciferol + 2 Oxidized adrenal ferredoxin + H2O (R09516, EC 1.14.15.16). Catalysed by vitamin D3 24-hydroxylase: cyp24a1 (102698913).
- Calcitriol => Calcitetrol. Calcitriol + 2 Reduced adrenal ferredoxin + 2 H+ + Oxygen <=> Calcitetrol + 2 Oxidized adrenal ferredoxin + H2O (R09515, EC 1.14.15.16). Catalysed by vitamin D3 24-hydroxylase: cyp24a1.

## Modules complete in this genome
- Cholecalciferol biosynthesis (M00103)
